# Phytohormone action > gibberellin > modification and degradation > gibberellin modification enzyme (ELA)

Organism: Citrus clementina
Source: MapMan bin assignment (PLAZA 5.0)

Genes assigned to this bin (3):
- LOC18047751 (cytochrome P450 714C2)
- LOC18043757 (cytochrome P450 714A1)
- LOC18039876 (cytochrome P450 714A1)

Identifier: 11.6.3.1
Parent bin: Phytohormone action > gibberellin > modification and degradation
